Glycolysis in Pikeienuella piscinae RR4-56

Genome GCF_011044155.1 (Alphaproteobacteria); 10 of 18 orthologous groups present.

- Pgi, Glucose-6-phosphate isomerase (COG0166; EC 5.3.1.9): G5B40_RS10410 (WP_165098241.1, 528 aa)
  alpha-D-glucose 6-phosphate = beta-D-fructose 6-phosphate
- RbsK, 6-phosphofructokinase, ribokinase family (COG0524; EC 2.7.1.11): G5B40_RS05660 (WP_165096117.1, 554 aa), G5B40_RS10060 (WP_165098113.1, 332 aa), G5B40_RS11865 (WP_165098858.1, 295 aa), G5B40_RS12130 (WP_165098975.1, 301 aa), G5B40_RS19325 (WP_165102268.1, 301 aa)
  beta-D-fructose 6-phosphate + ATP = beta-D-fructose 1,6-bisphosphate + ADP + H(+)
- Fba, Fructose bisphosphate aldolase, class II (COG0191; EC 4.1.2.13): G5B40_RS05665 (WP_165096120.1, 291 aa)
  beta-D-fructose 1,6-bisphosphate = D-glyceraldehyde 3-phosphate + dihydroxyacetone phosphate
- FbaB, Fructose bisphosphate aldolase, class IA (COG1830; EC 4.1.2.13): G5B40_RS04805 (WP_165095719.1, 309 aa)
  beta-D-fructose 1,6-bisphosphate = D-glyceraldehyde 3-phosphate + dihydroxyacetone phosphate
- TpiA, Triosephosphate isomerase (COG0149; EC 5.3.1.1): G5B40_RS03450 (WP_211907406.1, 247 aa)
  D-glyceraldehyde 3-phosphate = dihydroxyacetone phosphate
- GapA, Glyceraldehyde-3-phosphate dehydrogenase (COG0057; EC 1.2.1.12): G5B40_RS04820 (WP_165095728.1, 333 aa)
  D-glyceraldehyde 3-phosphate + phosphate + NAD(+) = (2R)-3-phospho-glyceroyl phosphate + NADH + H(+)
- Pgk, 3-phosphoglycerate kinase (COG0126; EC 2.7.2.3): G5B40_RS04815 (WP_165095725.1, 397 aa)
  (2R)-3-phosphoglycerate + ATP = (2R)-3-phospho-glyceroyl phosphate + ADP
- GpmI, Phosphoglycerate mutase, BPG-independent (COG0696; EC 5.4.2.12): G5B40_RS19620 (WP_165102420.1, 511 aa)
  (2R)-2-phosphoglycerate = (2R)-3-phosphoglycerate
- Eno, Enolase (COG0148; EC 4.2.1.11): G5B40_RS03015 (WP_165094806.1, 425 aa)
  (2R)-2-phosphoglycerate = phosphoenolpyruvate + H2O
- PykF, Pyruvate kinase (COG0469; EC 2.7.1.40): G5B40_RS17040 (WP_165101100.1, 481 aa)
  pyruvate + ATP = phosphoenolpyruvate + ADP + H(+)
Not found in this genome: Glk (COG0837), Hxk (COG5026), OxdD (COG2140), PfkA (COG0205), Pfk2 (COG4809), Fba1 (COG3588), GpmA (COG0588), ApgM (COG3635)
